Aromatic Compound degradation in Legionella fallonii LLAP 10
Subsystem of EMBL GEMs Legionella fallonii LLAP 10, a genome-scale metabolic model of Legionella fallonii LLAP 10. It holds 4 reactions and 1 gene.
The model file names no subsystems; reactions are grouped by the subsystem or pathway that their identifiers have in BiGG, VMH, KEGG or MetaCyc, so a group may be only a fragment of its pathway.

1. Benzoylsuccinyl-CoA thiolase (BSCT)
   CoA + 4 H+ + O-Succinylbenzoyl-CoA <=> Succinyl-CoA + Benzoyl-CoA  (cytosol)

2. Succinyl:benzoate CoA transferase (SUCBZT1)
   4 H+ + Succinyl-CoA + Benzoate <=> Succinate + Benzoyl-CoA  (cytosol)

3. Benzaldehyde dehydrogenase (BZDH), EC 1.2.1.29
   H2O + NAD+ + Benzaldehyde => 2 H+ + NADH + Benzoate  (cytosol)
   Genes: WP_045097269.1

4. VNDH 2 (VNDH_2), EC 1.2.1.64
   H2O + NAD+ + 4-Hydroxybenzaldehyde => 4-Hydroxybenzoate + 2 H+ + NADH  (cytosol)
   Genes: WP_045097269.1